# Isoquinoline alkaloid biosynthesis - Prunus dulcis (almond)
KEGG pathway pdul00950
Organism: Prunus dulcis (almond) (Eukaryotes > Plants > Eudicots > Rose family)
Genes are placed on KEGG's reference pathway by orthology. The organism may not use every step.
Only part of this genome's gene assignments is listed here.
Class: Metabolism > Biosynthesis of other secondary metabolites

Isoquinoline alkaloids are tyrosine-derived plant alkaloids with an isoquinoline skeleton. Among them benzylisoquinoline alkaloids form an important group with potent pharmacological activity, including analgesic compounds of morphine and codeine, and anti-infective agents of berberine, palmatine, and magnoflorine. Biosynthesis of isoquinoline alkaloids proceeds via decarboxylation of tyrosine or DOPA to yield dopamine, which together with 4-hydroxyphenylacetaldehyde, an aldehyde derived from tyrosine, is converted to reticuline, an important precursor of various benzylisoquinoline alkaloids.

## Reactions
(S)-Scoulerine => Isocorypalmine. S-Adenosyl-L-methionine + (S)-Scoulerine <=> S-Adenosyl-L-homocysteine + Isocorypalmine (R03835, EC 2.1.1.117). Catalysed by (S)-scoulerine 9-O-methyltransferase: 117626380.
Dopamine => 3,4-Dihydroxyphenylacetaldehyde. Dopamine + H2O + Oxygen <=> 3,4-Dihydroxyphenylacetaldehyde + Ammonia + Hydrogen peroxide (R04300, EC 1.4.3.21). Catalysed by primary-amine oxidase: 117614433, 117615478, 117627009, 117628093, 117635972, 117635983.
L-Tyrosine => 3,4-Dihydroxy-L-phenylalanine. Oxygen + 2 L-Tyrosine <=> 2 3,4-Dihydroxy-L-phenylalanine (R00031, EC 1.10.3.1). Catalysed by polyphenol oxidase: 117623914, 117625858, 117625895, 117626364.
3,4-Dihydroxy-L-phenylalanine => Dopamine. 3,4-Dihydroxy-L-phenylalanine <=> Dopamine + CO2 (R02080, EC 4.1.1.28). Catalysed by aromatic-L-amino-acid/L-tryptophan decarboxylase: 117621945, 117624086, 117624087, 117624088, 117624265, 117624266, 117626583, 117631996, 117637095.
L-Tyrosine => 3-(4-Hydroxyphenyl)pyruvate. L-Tyrosine + 2-Oxoglutarate <=> 3-(4-Hydroxyphenyl)pyruvate + L-Glutamate (R00734, EC 2.6.1.1, 2.6.1.5). Catalysed by aspartate aminotransferase, chloroplastic: 117614921; tyrosine aminotransferase: 117613186, 117623311, 117624312; aspartate aminotransferase, cytoplasmic: 117632986, 117632995; aspartate aminotransferase, mitochondrial: 117620826, 117620827; bifunctional aspartate aminotransferase and glutamate/aspartate-prephenate aminotransferase: 117631225.
L-Tyrosine => Tyramine. L-Tyrosine <=> Tyramine + CO2 (R00736, EC 4.1.1.28). Catalysed by aromatic-L-amino-acid/L-tryptophan decarboxylase: 117621945, 117624086, 117624087, 117624088, 117624265, 117624266, 117626583, 117631996, 117637095.
